Organism: Cyanobacterium aponinum PCC 10605. Proteins placed by automatic annotation (unreviewed entries).

Sub-pathway: IMP from 5-formamido-1-(5-phospho-D-ribosyl)imidazole-4-carboxamide
Step 1 of 1: IMP cyclohydrolase (EC 3.5.4.10); phosphoribosylaminoimidazolecarboxamide formyltransferase (EC 2.1.2.3). Genes: purH (Cyan10605_2589, K9Z696)
  IMP + H2O = 5-formamido-1-(5-phospho-D-ribosyl)imidazole-4-carboxamide [RHEA:18445]
  (6R)-10-formyltetrahydrofolate + 5-amino-1-(5-phospho-beta-D-ribosyl)imidazole-4-carboxamide = 5-formamido-1-(5-phospho-D-ribosyl)imidazole-4-carboxamide + (6S)-5,6,7,8-tetrahydrofolate [RHEA:22192]

Sub-pathway: N(1)-(5-phospho-D-ribosyl)glycinamide from 5-phospho-alpha-D-ribose 1-diphosphate
Step 1 of 2: amidophosphoribosyltransferase (EC 2.4.2.14). Genes: purF (Cyan10605_2592, K9Z7F4)
  5-phospho-beta-D-ribosylamine + L-glutamate + diphosphate = 5-phospho-alpha-D-ribose 1-diphosphate + L-glutamine + H2O [RHEA:14905]
Step 2 of 2: phosphoribosylamine--glycine ligase (EC 6.3.4.13). Genes: purD (Cyan10605_1482, K9Z5A9)
  5-phospho-beta-D-ribosylamine + glycine + ATP = N(1)-(5-phospho-beta-D-ribosyl)glycinamide + ADP + phosphate + H(+) [RHEA:17453]

Sub-pathway: N(2)-formyl-N(1)-(5-phospho-D-ribosyl)glycinamide from N(1)-(5-phospho-D-ribosyl)glycinamide (10-formyl THF route)
Step 1 of 1: phosphoribosylglycinamide formyltransferase 1 (EC 2.1.2.2). Genes: purN (Cyan10605_2293, K9Z6K1)
  N(1)-(5-phospho-beta-D-ribosyl)glycinamide + (6R)-10-formyltetrahydrofolate = N(2)-formyl-N(1)-(5-phospho-beta-D-ribosyl)glycinamide + (6S)-5,6,7,8-tetrahydrofolate + H(+) [RHEA:15053]

Sub-pathway: 5-amino-1-(5-phospho-D-ribosyl)imidazole from N(2)-formyl-N(1)-(5-phospho-D-ribosyl)glycinamide
Step 1 of 2: phosphoribosylformylglycinamidine synthase (EC 6.3.5.3). Genes: purL (Cyan10605_0618, K9Z209), purS (Cyan10605_2222, K9Z7F3)
  N(2)-formyl-N(1)-(5-phospho-beta-D-ribosyl)glycinamide + L-glutamine + ATP + H2O = 2-formamido-N(1)-(5-O-phospho-beta-D-ribosyl)acetamidine + L-glutamate + ADP + phosphate + H(+) [RHEA:17129]
Step 1 of 2: phosphoribosylformylglycinamidine synthase (EC 6.3.5.3); glutaminase (EC 3.5.1.2). Genes: purQ (Cyan10605_2221, K9Z6D6)
  N(2)-formyl-N(1)-(5-phospho-beta-D-ribosyl)glycinamide + L-glutamine + ATP + H2O = 2-formamido-N(1)-(5-O-phospho-beta-D-ribosyl)acetamidine + L-glutamate + ADP + phosphate + H(+) [RHEA:17129]
  L-glutamine + H2O = L-glutamate + NH4(+) [RHEA:15889]
Step 2 of 2: phosphoribosylformylglycinamidine cyclo-ligase (EC 6.3.3.1). Genes: purM (Cyan10605_1284, K9Z2M3)
  2-formamido-N(1)-(5-O-phospho-beta-D-ribosyl)acetamidine + ATP = 5-amino-1-(5-phospho-beta-D-ribosyl)imidazole + ADP + phosphate + H(+) [RHEA:23032]

Sub-pathway: 5-amino-1-(5-phospho-D-ribosyl)imidazole-4-carboxylate from 5-amino-1-(5-phospho-D-ribosyl)imidazole (N5-CAIR route)
Step 1 of 2: 5-(carboxyamino)imidazole ribonucleotide synthase (EC 6.3.4.18). Genes: purK (Cyan10605_1059, K9Z498)
  5-amino-1-(5-phospho-beta-D-ribosyl)imidazole + hydrogencarbonate + ATP = 5-carboxyamino-1-(5-phospho-D-ribosyl)imidazole + ADP + phosphate + 2 H(+) [RHEA:19317]
Step 2 of 2: 5-(carboxyamino)imidazole ribonucleotide mutase (EC 5.4.99.18). Genes: purE (Cyan10605_1604, K9Z4S0)
  5-carboxyamino-1-(5-phospho-D-ribosyl)imidazole + H(+) = 5-amino-1-(5-phospho-D-ribosyl)imidazole-4-carboxylate [RHEA:13193]

Sub-pathway: 5-amino-1-(5-phospho-D-ribosyl)imidazole-4-carboxamide from 5-amino-1-(5-phospho-D-ribosyl)imidazole-4-carboxylate
Step 1 of 2: phosphoribosylaminoimidazolesuccinocarboxamide synthase (EC 6.3.2.6). Genes: purC (Cyan10605_2676, K9Z854)
  5-amino-1-(5-phospho-D-ribosyl)imidazole-4-carboxylate + L-aspartate + ATP = (2S)-2-[5-amino-1-(5-phospho-beta-D-ribosyl)imidazole-4-carboxamido]succinate + ADP + phosphate + 2 H(+) [RHEA:22628]
Step 2 of 2: adenylosuccinate lyase (EC 4.3.2.2). Genes: Cyan10605_2068 (K9Z5Z3)
  N(6)-(1,2-dicarboxyethyl)-AMP = fumarate + AMP [RHEA:16853]
  (2S)-2-[5-amino-1-(5-phospho-beta-D-ribosyl)imidazole-4-carboxamido]succinate = 5-amino-1-(5-phospho-beta-D-ribosyl)imidazole-4-carboxamide + fumarate [RHEA:23920]

Sub-pathway: formate from 10-formyl-5,6,7,8-tetrahydrofolate
Step 1 of 1: formyltetrahydrofolate deformylase (EC 3.5.1.10). Genes: purU (Cyan10605_2178, K9Z549)
  (6R)-10-formyltetrahydrofolate + H2O = (6S)-5,6,7,8-tetrahydrofolate + formate + H(+) [RHEA:19833]

Pathway: IMP biosynthesis via de novo pathway (purine metabolism) in Cyanobacterium aponinum PCC 10605.
